Organism: Falcunculus frontatus. Proteins placed by automatic annotation (unreviewed entries).

Member: hyaluronan synthase (EC 2.4.1.212). Genes: Has2 (FALFRO_R03580, A0A7K6L8R5)
  [hyaluronan](n) + UDP-N-acetyl-alpha-D-glucosamine = N-acetyl-beta-D-glucosaminyl-(1->4)-[hyaluronan](n) + UDP + H(+) [RHEA:20465]
  N-acetyl-beta-D-glucosaminyl-(1->4)-[hyaluronan](n) + UDP-alpha-D-glucuronate = [hyaluronan](n+1) + UDP + H(+) [RHEA:12528]

Pathway: hyaluronan biosynthesis (glycan biosynthesis) in Falcunculus frontatus.
